Purine metabolism - Oceanimonas sp. GK1
KEGG pathway oce00230
Organism: Oceanimonas sp. GK1 (Prokaryotes > Bacteria > other Gammaproteobacteria > Oceanimonas)
Genes are placed on KEGG's reference pathway by orthology. The organism may not use every step.
Class: Metabolism > Nucleotide metabolism

## De novo purine biosynthesis, PRPP + glutamine => IMP (module M00048, complete in this genome)
1. 5-Phospho-alpha-D-ribose 1-diphosphate + L-Glutamine => 5-Phosphoribosylamine. 5-Phosphoribosylamine + Diphosphate + L-Glutamate <=> L-Glutamine + 5-Phospho-alpha-D-ribose 1-diphosphate + H2O (R01072, EC 2.4.2.14). Catalysed by amidophosphoribosyltransferase: GU3_07125.
2. 5-Phosphoribosylamine => 5'-Phosphoribosylglycinamide. ATP + 5-Phosphoribosylamine + Glycine <=> ADP + Orthophosphate + 5'-Phosphoribosylglycinamide (R04144, EC 6.3.4.13). Catalysed by phosphoribosylamine---glycine ligase: GU3_14200.
3. 5'-Phosphoribosylglycinamide => 5'-Phosphoribosyl-N-formylglycinamide. 10-Formyltetrahydrofolate + 5'-Phosphoribosylglycinamide <=> Tetrahydrofolate + 5'-Phosphoribosyl-N-formylglycinamide (R04325, EC 2.1.2.2). Catalysed by phosphoribosylglycinamide formyltransferase 1: GU3_06355. Alternatively: Formate + ATP + 5'-Phosphoribosylglycinamide <=> ADP + Orthophosphate + 5'-Phosphoribosyl-N-formylglycinamide (R06974, EC 6.3.1.21). Catalysed by phosphoribosylglycinamide formyltransferase 2: purT (GU3_14130).
4. 5'-Phosphoribosyl-N-formylglycinamide => 2-(Formamido)-N1-(5'-phosphoribosyl)acetamidine. ATP + 5'-Phosphoribosyl-N-formylglycinamide + L-Glutamine + H2O <=> ADP + Orthophosphate + 2-(Formamido)-N1-(5'-phosphoribosyl)acetamidine + L-Glutamate (R04463, EC 6.3.5.3). Catalysed by phosphoribosylformylglycinamidine synthase: GU3_06635.
5. 2-(Formamido)-N1-(5'-phosphoribosyl)acetamidine => Aminoimidazole ribotide. ATP + 2-(Formamido)-N1-(5'-phosphoribosyl)acetamidine <=> ADP + Orthophosphate + Aminoimidazole ribotide (R04208, EC 6.3.3.1). Catalysed by phosphoribosylformylglycinamidine cyclo-ligase: GU3_06360.
6. Aminoimidazole ribotide => 5-Carboxyamino-1-(5-phospho-D-ribosyl)imidazole. ATP + Aminoimidazole ribotide + HCO3- <=> ADP + Orthophosphate + 5-Carboxyamino-1-(5-phospho-D-ribosyl)imidazole (R07404, EC 6.3.4.18). Catalysed by 5-(carboxyamino)imidazole ribonucleotide synthase: GU3_12180.
7. 5-Carboxyamino-1-(5-phospho-D-ribosyl)imidazole <=> 1-(5-Phospho-D-ribosyl)-5-amino-4-imidazolecarboxylate (R07405, EC 5.4.99.18). Catalysed by 5-(carboxyamino)imidazole ribonucleotide mutase: GU3_12185.
8. 1-(5-Phospho-D-ribosyl)-5-amino-4-imidazolecarboxylate <=> 1-(5'-Phosphoribosyl)-5-amino-4-(N-succinocarboxamide)-imidazole. ATP + 1-(5-Phospho-D-ribosyl)-5-amino-4-imidazolecarboxylate + L-Aspartate <=> ADP + Orthophosphate + 1-(5'-Phosphoribosyl)-5-amino-4-(N-succinocarboxamide)-imidazole (R04591, EC 6.3.2.6). Catalysed by phosphoribosylaminoimidazole-succinocarboxamide synthase: GU3_05160.
9. 1-(5'-Phosphoribosyl)-5-amino-4-(N-succinocarboxamide)-imidazole <=> 1-(5'-Phosphoribosyl)-5-amino-4-imidazolecarboxamide. 1-(5'-Phosphoribosyl)-5-amino-4-(N-succinocarboxamide)-imidazole <=> Fumarate + 1-(5'-Phosphoribosyl)-5-amino-4-imidazolecarboxamide (R04559, EC 4.3.2.2). Catalysed by adenylosuccinate lyase: GU3_13025.
10. 1-(5'-Phosphoribosyl)-5-amino-4-imidazolecarboxamide => 1-(5'-Phosphoribosyl)-5-formamido-4-imidazolecarboxamide. 10-Formyltetrahydrofolate + 1-(5'-Phosphoribosyl)-5-amino-4-imidazolecarboxamide <=> Tetrahydrofolate + 1-(5'-Phosphoribosyl)-5-formamido-4-imidazolecarboxamide (R04560, EC 2.1.2.3). Catalysed by phosphoribosylaminoimidazolecarboxamide formyltransferase / IMP cyclohydrolase: GU3_14195.
11. 1-(5'-Phosphoribosyl)-5-formamido-4-imidazolecarboxamide <=> IMP. IMP + H2O <=> 1-(5'-Phosphoribosyl)-5-formamido-4-imidazolecarboxamide (R01127, EC 3.5.4.10). Catalysed by phosphoribosylaminoimidazolecarboxamide formyltransferase / IMP cyclohydrolase: GU3_14195.

## Adenine ribonucleotide degradation, AMP => Urate (module M00958, complete in this genome)
1. AMP => IMP. Reaction R00181. No gene is listed for this step.
2. IMP => Inosine. IMP + H2O <=> Inosine + Orthophosphate (R01126, EC 3.1.3.5). Catalysed by 5'-nucleotidase: GU3_08840; 5'-nucleotidase: GU3_09540; 5'/3'-nucleotidase: surE (GU3_15110).
3. From the substrate of step 1: AMP => Adenosine. AMP + H2O <=> Adenosine + Orthophosphate (R00183, EC 3.1.3.5). Catalysed by 5'-nucleotidase: GU3_08840; 5'-nucleotidase: GU3_09540; 5'/3'-nucleotidase: surE.
4. Adenosine => Inosine. Adenosine + H2O <=> Inosine + Ammonia (R01560, EC 3.5.4.4). Catalysed by adenosine deaminase: GU3_02660; purine-nucleoside/S-methyl-5'-thioadenosine phosphorylase / adenosine deaminase: GU3_04900.
5. Inosine <=> Hypoxanthine. Inosine + Orthophosphate <=> Hypoxanthine + alpha-D-Ribose 1-phosphate (R01863, EC 2.4.2.1). Catalysed by purine-nucleoside phosphorylase: deoD (GU3_05050); purine-nucleoside/S-methyl-5'-thioadenosine phosphorylase / adenosine deaminase: GU3_04900; purine/pyrimidine-nucleoside phosphorylase: GU3_12075.
6. Hypoxanthine => Xanthine. Hypoxanthine + NAD+ + H2O <=> Xanthine + NADH + H+ (R01768, EC 1.17.1.4). Catalysed by xanthine dehydrogenase small subunit: GU3_15945; xanthine dehydrogenase large subunit: GU3_15940.
7. Xanthine => Urate. Xanthine + NAD+ + H2O <=> Urate + NADH + H+ (R02103, EC 1.17.1.4). Catalysed by xanthine dehydrogenase small subunit: GU3_15945; xanthine dehydrogenase large subunit: GU3_15940.

## Guanine ribonucleotide biosynthesis, IMP => GDP,GTP (module M00050, complete in this genome)
1. IMP => Xanthosine 5'-phosphate. IMP + NAD+ + H2O <=> Xanthosine 5'-phosphate + NADH + H+ (R01130, EC 1.1.1.205). Catalysed by IMP dehydrogenase: GU3_09345.
2. Xanthosine 5'-phosphate => GMP. ATP + Xanthosine 5'-phosphate + Ammonia <=> AMP + Diphosphate + GMP (R01230, EC 6.3.5.2). Catalysed by GMP synthase (glutamine-hydrolysing): guaA (GU3_09350). Alternatively: ATP + Xanthosine 5'-phosphate + L-Glutamine + H2O <=> AMP + Diphosphate + GMP + L-Glutamate (R01231, EC 6.3.5.2). Catalysed by GMP synthase (glutamine-hydrolysing): guaA.
3. GMP <=> GDP. ATP + GMP <=> ADP + GDP (R00332, EC 2.7.4.8). Catalysed by guanylate kinase: GU3_03090.
4. GDP <=> GTP. ATP + GDP <=> ADP + GTP (R00330, EC 2.7.4.6). Catalysed by nucleoside-diphosphate kinase: ndk (GU3_06575).

## Adenine ribonucleotide biosynthesis, IMP => ADP,ATP (module M00049, complete in this genome)
1. IMP => N6-(1,2-Dicarboxyethyl)-AMP. GTP + IMP + L-Aspartate <=> GDP + Orthophosphate + N6-(1,2-Dicarboxyethyl)-AMP (R01135, EC 6.3.4.4). Catalysed by adenylosuccinate synthase: GU3_05435.
2. N6-(1,2-Dicarboxyethyl)-AMP => AMP. N6-(1,2-Dicarboxyethyl)-AMP <=> Fumarate + AMP (R01083, EC 4.3.2.2). Catalysed by adenylosuccinate lyase: GU3_13025.
3. AMP <=> ADP. ATP + AMP <=> 2 ADP (R00127, EC 2.7.4.3). Catalysed by adenylate kinase: adk (GU3_11605).
4. ADP <=> ATP. ATP + NDP <=> ADP + Nucleoside triphosphate (R00331, EC 2.7.4.6). Catalysed by nucleoside-diphosphate kinase: ndk.

## Deoxyribonucleotide biosynthesis, ADP/GDP/CDP/UDP => dATP/dGTP/dCTP/dUTP (module M00053, complete in this genome)
1. ADP => dADP. dADP + Thioredoxin disulfide + H2O <=> Thioredoxin + ADP (R02017, EC 1.17.4.1). Catalysed by ribonucleoside-diphosphate reductase alpha chain: GU3_11305; ribonucleoside-diphosphate reductase beta chain: nrdB (GU3_11310).
2. dADP <=> dATP. ATP + dADP <=> ADP + dATP (R01137, EC 2.7.4.6). Catalysed by nucleoside-diphosphate kinase: ndk.
3. New starting compound: GDP => dGDP. dGDP + Thioredoxin disulfide + H2O <=> GDP + Thioredoxin (R02019, EC 1.17.4.1). Catalysed by ribonucleoside-diphosphate reductase alpha chain: GU3_11305; ribonucleoside-diphosphate reductase beta chain: nrdB.
4. dGDP <=> dGTP. ATP + dGDP <=> ADP + dGTP (R01857, EC 2.7.4.6). Catalysed by nucleoside-diphosphate kinase: ndk.
5. New starting compound: CDP => dCDP. dCDP + Thioredoxin disulfide + H2O <=> Thioredoxin + CDP (R02024, EC 1.17.4.1). Catalysed by ribonucleoside-diphosphate reductase alpha chain: GU3_11305; ribonucleoside-diphosphate reductase beta chain: nrdB.
6. dCDP => dCTP. ATP + dCDP <=> ADP + dCTP (R02326, EC 2.7.4.6). Catalysed by nucleoside-diphosphate kinase: ndk.
7. New starting compound: UDP => dUDP. dUDP + Thioredoxin disulfide + H2O <=> Thioredoxin + UDP (R02018, EC 1.17.4.1). Catalysed by ribonucleoside-diphosphate reductase alpha chain: GU3_11305; ribonucleoside-diphosphate reductase beta chain: nrdB.
8. dUDP => dUTP. ATP + dUDP <=> ADP + dUTP (R02331, EC 2.7.4.6). Catalysed by nucleoside-diphosphate kinase: ndk.

## Guanine ribonucleotide degradation, GMP => Urate (module M00959, complete in this genome)
1. GMP => Guanosine. GMP + H2O <=> Guanosine + Orthophosphate (R01227, EC 3.1.3.5). Catalysed by 5'-nucleotidase: GU3_08840; 5'-nucleotidase: GU3_09540; 5'/3'-nucleotidase: surE.
2. Guanosine <=> Guanine. Guanosine + Orthophosphate <=> Guanine + alpha-D-Ribose 1-phosphate (R02147, EC 2.4.2.1). Catalysed by purine-nucleoside phosphorylase: deoD; purine-nucleoside/S-methyl-5'-thioadenosine phosphorylase / adenosine deaminase: GU3_04900; purine/pyrimidine-nucleoside phosphorylase: GU3_12075.
3. Guanine => Xanthine. Guanine + H2O <=> Xanthine + Ammonia (R01676, EC 3.5.4.3). Catalysed by guanine deaminase: GU3_15930.
4. Xanthine => Urate. Reaction R02103 (GU3_15945, GU3_15940), as in step 7 of module M00958.

## Purine degradation, xanthine => urea (module M00546, partly present)
1. Xanthine => Urate. Reaction R02103 (GU3_15945, GU3_15940), as in step 7 of module M00958.
2. Urate => 5-Hydroxyisourate. Reaction R02106 or R09514. No gene is listed for this step.
3. 5-Hydroxyisourate => 5-Hydroxy-2-oxo-4-ureido-2,5-dihydro-1H-imidazole-5-carboxylate. 5-Hydroxyisourate + H2O <=> 5-Hydroxy-2-oxo-4-ureido-2,5-dihydro-1H-imidazole-5-carboxylate (R06601, EC 3.5.2.17). Catalysed by 5-hydroxyisourate hydrolase: GU3_04975, GU3_15820.
4. 5-Hydroxy-2-oxo-4-ureido-2,5-dihydro-1H-imidazole-5-carboxylate => (S)-Allantoin. 5-Hydroxy-2-oxo-4-ureido-2,5-dihydro-1H-imidazole-5-carboxylate <=> (S)-Allantoin + CO2 (R06604, EC 4.1.1.97). Catalysed by 2-oxo-4-hydroxy-4-carboxy-5-ureidoimidazoline decarboxylase: GU3_15810.
5. (S)-Allantoin <=> Allantoate. (S)-Allantoin + H2O <=> Allantoate (R02425, EC 3.5.2.5). Catalysed by allantoinase: GU3_15815.
6. Allantoate <=> Urea. Reaction R02422. No gene is listed for this step.

## Further reactions
* D-Ribose 5-phosphate => 5-Phospho-alpha-D-ribose 1-diphosphate. ATP + D-Ribose 5-phosphate <=> AMP + 5-Phospho-alpha-D-ribose 1-diphosphate (R01049, EC 2.7.6.1). Catalysed by ribose-phosphate pyrophosphokinase: GU3_01180, GU3_06245.
* 1-(5'-Phosphoribosyl)-5-amino-4-imidazolecarboxamide <=> 5-Amino-4-imidazolecarboxyamide. 1-(5'-Phosphoribosyl)-5-amino-4-imidazolecarboxamide + Diphosphate <=> 5-Amino-4-imidazolecarboxyamide + 5-Phospho-alpha-D-ribose 1-diphosphate (R04378, EC 2.4.2.7). Catalysed by adenine phosphoribosyltransferase: GU3_11520.
* AMP => Adenine. AMP + H2O <=> Adenine + D-Ribose 5-phosphate (R00182, EC 3.2.2.4). Catalysed by pyrimidine/purine-5'-nucleotide nucleosidase: GU3_06945.
* Adenine => Hypoxanthine. Adenine + H2O <=> Hypoxanthine + Ammonia (R01244, EC 3.5.4.2). Catalysed by adenine deaminase: GU3_09550.
* Hypoxanthine => IMP. IMP + Diphosphate <=> Hypoxanthine + 5-Phospho-alpha-D-ribose 1-diphosphate (R01132, EC 2.4.2.8). Catalysed by hypoxanthine phosphoribosyltransferase: GU3_03770.
* Adenine <=> Deoxyadenosine. Deoxyadenosine + Orthophosphate <=> Adenine + 2-Deoxy-D-ribose 1-phosphate (R02557, EC 2.4.2.1). Catalysed by purine-nucleoside phosphorylase: deoD.
* dAMP <=> dADP. ATP + dAMP <=> ADP + dADP (R01547, EC 2.7.4.3). Catalysed by adenylate kinase: adk.
* dAMP <=> Deoxyadenosine. dAMP + H2O <=> Deoxyadenosine + Orthophosphate (R02088, EC 3.1.3.5, 3.1.3.89). Catalysed by 5'-nucleotidase: GU3_08840; 5'-nucleotidase: GU3_09540; 5'/3'-nucleotidase: surE; 5'-deoxynucleotidase: GU3_12345.
* Deoxyadenosine => Deoxyinosine. Deoxyadenosine + H2O <=> Deoxyinosine + Ammonia (R02556, EC 3.5.4.4). Catalysed by adenosine deaminase: GU3_02660.
* Deoxyinosine <=> Hypoxanthine. Deoxyinosine + Orthophosphate <=> Hypoxanthine + 2-Deoxy-D-ribose 1-phosphate (R02748, EC 2.4.2.1). Catalysed by purine-nucleoside phosphorylase: deoD.
* AMP <=> Adenine. AMP + Diphosphate <=> Adenine + 5-Phospho-alpha-D-ribose 1-diphosphate (R00190, EC 2.4.2.7). Catalysed by adenine phosphoribosyltransferase: GU3_11520.
* Adenosine <=> Adenine. Adenosine + Orthophosphate <=> Adenine + alpha-D-Ribose 1-phosphate (R01561, EC 2.4.2.1). Catalysed by purine-nucleoside phosphorylase: deoD; purine-nucleoside/S-methyl-5'-thioadenosine phosphorylase / adenosine deaminase: GU3_04900; purine/pyrimidine-nucleoside phosphorylase: GU3_12075.
* Xanthine => Xanthosine 5'-phosphate. Xanthosine 5'-phosphate + Diphosphate <=> Xanthine + 5-Phospho-alpha-D-ribose 1-diphosphate (R02142, EC 2.4.2.22, 2.4.2.8). Catalysed by hypoxanthine phosphoribosyltransferase: GU3_03770; xanthine phosphoribosyltransferase: GU3_06025.
* Xanthosine 5'-phosphate => Xanthosine. Xanthosine 5'-phosphate + H2O <=> Xanthosine + Orthophosphate (R02719, EC 3.1.3.5). Catalysed by 5'-nucleotidase: GU3_08840; 5'-nucleotidase: GU3_09540; 5'/3'-nucleotidase: surE.
* Xanthosine <=> Xanthine. Xanthosine + Orthophosphate <=> Xanthine + alpha-D-Ribose 1-phosphate (R02297, EC 2.4.2.1). Catalysed by purine-nucleoside phosphorylase: deoD; purine/pyrimidine-nucleoside phosphorylase: GU3_12075.
* (S)-Allantoin <=> (R)(-)-Allantoin (R03925, EC 5.1.99.3). Catalysed by allantoin racemase: GU3_01270.
* (S)-Ureidoglycine => (S)-Ureidoglycolate. (S)-Ureidoglycine + H2O <=> (S)-Ureidoglycolate + Ammonia (R05554, EC 3.5.3.26). Catalysed by (S)-ureidoglycine aminohydrolase: GU3_01240.
* (S)-Ureidoglycolate <=> Urea + Glyoxylate. (S)-Ureidoglycolate <=> Glyoxylate + Urea (R00776, EC 4.3.2.3). Catalysed by ureidoglycolate lyase: GU3_15805.
* Urea => HCO3- + Ammonia. Urea + 2 H2O <=> HCO3- + 2 Ammonia (R13420, EC 3.5.1.5). Catalysed by urease subunit alpha: ureC (GU3_08905); urease subunit beta: ureB (GU3_08900); urease subunit gamma: GU3_08895.
* P1,P4-Bis(5'-adenosyl)tetraphosphate => ADP. P1,P4-Bis(5'-adenosyl)tetraphosphate + H2O <=> 2 ADP (R00125, EC 3.6.1.41). Catalysed by bis(5'-nucleosyl)-tetraphosphatase (symmetrical): apaH (GU3_05465).
* ATP => AMP. ATP + H2O <=> AMP + Diphosphate (R00087, EC 3.6.1.9). Catalysed by nucleoside triphosphate diphosphatase: GU3_04665.
* ATP => 3',5'-Cyclic AMP. ATP <=> 3',5'-Cyclic AMP + Diphosphate (R00089, EC 4.6.1.1). Catalysed by adenylate cyclase, class 1: cyaA (GU3_02415).
* 3',5'-Cyclic AMP => AMP. 3',5'-Cyclic AMP + H2O <=> AMP (R00191, EC 3.1.4.53). Catalysed by 3',5'-cyclic-AMP phosphodiesterase: GU3_15550.
* ATP => dATP. ATP + Formate <=> dATP + CO2 + H2O (R11634, EC 1.1.98.6). Catalysed by ribonucleoside-triphosphate reductase (formate): GU3_11895.
* GMP => IMP. IMP + Ammonia + NADP+ <=> GMP + NADPH + H+ (R01134, EC 1.7.1.7). Catalysed by GMP reductase: GU3_05340.
* Guanine => GMP. GMP + Diphosphate <=> Guanine + 5-Phospho-alpha-D-ribose 1-diphosphate (R01229, EC 2.4.2.22, 2.4.2.8). Catalysed by hypoxanthine phosphoribosyltransferase: GU3_03770; xanthine phosphoribosyltransferase: GU3_06025.
* dGTP => dGMP. dGTP + H2O <=> dGMP + Diphosphate (R01855, EC 3.6.1.-). Catalysed by XTP/dITP diphosphohydrolase: GU3_15505.
* dGMP <=> Deoxyguanosine. dGMP + H2O <=> Deoxyguanosine + Orthophosphate (R01968, EC 3.1.3.5, 3.1.3.89). Catalysed by 5'-nucleotidase: GU3_08840; 5'-nucleotidase: GU3_09540; 5'/3'-nucleotidase: surE; 5'-deoxynucleotidase: GU3_12345.
* dGMP <=> dGDP. ATP + dGMP <=> ADP + dGDP (R02090, EC 2.7.4.8). Catalysed by guanylate kinase: GU3_03090.
* N6-Succino-2-amino-2'-deoxyadenylate => dZMP. N6-Succino-2-amino-2'-deoxyadenylate <=> dZMP + Fumarate (R12851, EC 4.3.2.2). Catalysed by adenylosuccinate lyase: GU3_13025.
* dZMP => dZDP. dZMP + ATP <=> dZDP + ADP (R12852, EC 2.7.4.8). Catalysed by guanylate kinase: GU3_03090.
* dZDP => dZTP. dZDP + ATP <=> dZTP + ADP (R12853, EC 2.7.4.6). Catalysed by nucleoside-diphosphate kinase: ndk.
* Deoxyguanosine <=> Guanine. Deoxyguanosine + Orthophosphate <=> Guanine + 2-Deoxy-D-ribose 1-phosphate (R01969, EC 2.4.2.1). Catalysed by purine-nucleoside phosphorylase: deoD.
* dGTP => Deoxyguanosine. dGTP + H2O <=> Deoxyguanosine + Triphosphate (R01856, EC 3.1.5.1). Catalysed by dGTPase: dgt (GU3_03920).
* GTP => GMP. GTP + H2O <=> GMP + Diphosphate (R00426, EC 3.6.1.9). Catalysed by nucleoside triphosphate diphosphatase: GU3_04665.
* GTP => Guanosine 3'-diphosphate 5'-triphosphate. ATP + GTP <=> AMP + Guanosine 3'-diphosphate 5'-triphosphate (R00429, EC 2.7.6.5). Catalysed by GTP pyrophosphokinase: GU3_04660; GTP diphosphokinase / guanosine-3',5'-bis(diphosphate) 3'-diphosphatase: GU3_03080.
* Guanosine 3'-diphosphate 5'-triphosphate <=> Guanosine 3',5'-bis(diphosphate). Guanosine 3'-diphosphate 5'-triphosphate + H2O <=> Guanosine 3',5'-bis(diphosphate) + Orthophosphate (R03409, EC 3.6.1.11, 3.6.1.40). Catalysed by exopolyphosphatase / guanosine-5'-triphosphate,3'-diphosphate pyrophosphatase: GU3_00760, GU3_13100.
* Guanosine 3',5'-bis(diphosphate) <=> GDP. Guanosine 3',5'-bis(diphosphate) + H2O <=> GDP + Diphosphate (R00336, EC 3.1.7.2). Catalysed by GTP diphosphokinase / guanosine-3',5'-bis(diphosphate) 3'-diphosphatase: GU3_03080.
* GTP => 3',5'-Cyclic GMP. GTP <=> 3',5'-Cyclic GMP + Diphosphate (R00434, EC 4.6.1.1). Catalysed by adenylate cyclase, class 1: cyaA.
* GTP => dGTP. GTP + Formate <=> dGTP + CO2 + H2O (R11633, EC 1.1.98.6). Catalysed by ribonucleoside-triphosphate reductase (formate): GU3_11895.
* IDP <=> ITP. ATP + IDP <=> ADP + ITP (R00722, EC 2.7.4.6). Catalysed by nucleoside-diphosphate kinase: ndk.
* ITP => IMP. ITP + H2O <=> IMP + Diphosphate (R00720, EC 3.6.1.66). Catalysed by XTP/dITP diphosphohydrolase: GU3_15505; nucleoside triphosphate diphosphatase: GU3_04665.
* ADP-ribose => D-Ribose 5-phosphate. ADP-ribose + H2O <=> AMP + D-Ribose 5-phosphate (R01054, EC 3.6.1.13, 3.6.1.-). Catalysed by ADP-ribose diphosphatase: GU3_15560; ADP compounds hydrolase: nudE (GU3_01055).
* alpha-D-Ribose 1-phosphate <=> D-Ribose 5-phosphate (R01057, EC 5.4.2.2, 5.4.2.7). Catalysed by phosphoglucomutase: GU3_11190; phosphopentomutase: GU3_05045.
* XTP => Xanthosine 5'-phosphate. XTP + H2O <=> Xanthosine 5'-phosphate + Diphosphate (R02720, EC 3.6.1.66). Catalysed by XTP/dITP diphosphohydrolase: GU3_15505.
* dIDP <=> dITP. ATP + dIDP <=> ADP + dITP (R03530, EC 2.7.4.6). Catalysed by nucleoside-diphosphate kinase: ndk.
* dITP => 2'-Deoxyinosine 5'-phosphate. dITP + H2O <=> 2'-Deoxyinosine 5'-phosphate + Diphosphate (R03531, EC 3.6.1.66). Catalysed by XTP/dITP diphosphohydrolase: GU3_15505.
* 3'-AMP => Adenosine. 3'-AMP + H2O <=> Adenosine + Orthophosphate (R01562, EC 3.1.3.6). Catalysed by 5'/3'-nucleotidase: surE.
* Guanosine 3'-phosphate => Guanosine. Guanosine 3'-phosphate + H2O <=> Guanosine + Orthophosphate (R02148, EC 3.1.3.6). Catalysed by 5'/3'-nucleotidase: surE.
* Sulfate => Adenylyl sulfate. ATP + Sulfate <=> Diphosphate + Adenylyl sulfate (R00529, EC 2.7.7.4). Catalysed by bifunctional enzyme CysN/CysC: GU3_10810, GU3_14820; sulfate adenylyltransferase subunit 2: GU3_10805, GU3_14810.
* Adenylyl sulfate => 3'-Phosphoadenylyl sulfate. ATP + Adenylyl sulfate <=> ADP + 3'-Phosphoadenylyl sulfate (R00509, EC 2.7.1.25). Catalysed by bifunctional enzyme CysN/CysC: GU3_10810, GU3_14820.

## Modules complete in this genome
* De novo purine biosynthesis, PRPP + glutamine => IMP (M00048)
* Adenine ribonucleotide biosynthesis, IMP => ADP,ATP (M00049)
* Guanine ribonucleotide biosynthesis, IMP => GDP,GTP (M00050)
* Deoxyribonucleotide biosynthesis, ADP/GDP/CDP/UDP => dATP/dGTP/dCTP/dUTP (M00053)
* PRPP biosynthesis, ribose-5P => PRPP (M00005)
* Guanine ribonucleotide degradation, GMP => Urate (M00959)
* Adenine ribonucleotide degradation, AMP => Urate (M00958)
